Oxidative phosphorylation in Laodelphax striatellus

Class: Energy metabolism. Proteins placed by automatic annotation (unreviewed entries).

Member: cytochrome-c oxidase (EC 7.1.1.9). Genes: cox1 (D2D0J9), I1T053, COX1 (S4THR2), COI (A0A0B5JGD4), LSTR_LSTR015261 (A0A482XJF9)
  4 Fe(II)-[cytochrome c] + O2 + 8 H(+)(in) = 4 Fe(III)-[cytochrome c] + 2 H2O + 4 H(+)(out) [RHEA:11436]
Other members. Genes: LSTR_LSTR005924 (A0A482WHS4), LSTR_LSTR012072 (A0A482WQH4), LSTR_LSTR014000 (A0A482WTH1), LSTR_LSTR010355 (A0A482WUB7), LSTR_LSTR000342 (A0A482X408), LSTR_LSTR007722 (A0A482X9U5), LSTR_LSTR006674 (A0A482X9V4), LSTR_LSTR004398 (A0A482X9Y1), LSTR_LSTR003263 (A0A482XSA5)
